Organism: Brassica rapa
Source: MapMan bin assignment (PLAZA 5.0)

Genes assigned to this bin (2):
- BraA06t24575Z
- BraA08t34974Z

MapMan bin: Chromatin organisation > post-translational histone modification > histone acetylation > NuA4 histone acetyltransferase complex > module shared with NuA4/SWR1 complexes > component ARP4
Identifier: 12.3.1.1.5.1
Parent bin: Chromatin organisation > post-translational histone modification > histone acetylation > NuA4 histone acetyltransferase complex > module shared with NuA4/SWR1 complexes
